Organism: Pseudomonas karstica. Proteins placed by automatic annotation (unreviewed entries).

Sub-pathway: 1-deoxy-D-xylulose 5-phosphate from D-glyceraldehyde 3-phosphate and pyruvate
Step 1 of 1: 1-deoxy-D-xylulose-5-phosphate synthase (EC 2.2.1.7). Genes: dxs (GIR22_17880, A0A7X2RVT9)
  D-glyceraldehyde 3-phosphate + pyruvate + H(+) = 1-deoxy-D-xylulose 5-phosphate + CO2 [RHEA:12605]

Pathway: 1-deoxy-D-xylulose 5-phosphate biosynthesis (metabolic intermediate biosynthesis) in Pseudomonas karstica.
